Serotonergic synapse - Chlorocebus sabaeus (green monkey)
KEGG pathway csab04726
Organism: Chlorocebus sabaeus (green monkey) (Eukaryotes > Animals > Mammals > Primates)
Genes are placed on KEGG's reference pathway by orthology. The organism may not use every step.
Class: Organismal Systems > Nervous system

Serotonin (5-Hydroxytryptamine, 5-HT) is a monoamine neurotransmitter that plays important roles in physiological functions such as learning and memory, emotion, sleep, pain, motor function and endocrine secretion, as well as in pathological states including abnormal mood and cognition. Once released from presynaptic axonal terminals, 5-HT binds to receptors, which have been divided into 7 subfamilies on the basis of conserved structures and signaling mechanisms. These families include the ionotropic 5-HT3 receptors and G-protein-coupled 5-HT receptors, the 5-HT1 (Gi /Go -coupled), 5-HT2(Gq-coupled), 5-HT4/6/7 (Gs-coupled) and 5-HT5 receptors. Presynaptically localized 5-HT1B receptors are thought to be the autoreceptors that suppress excess 5-HT release. 5-HT's actions are terminated by transporter- mediated reuptake into neurons, leading to catabolism by monoamine oxidase.

Interactions and regulation (reference wiring, genes placed by orthology):
* Key: -> activation, -| inhibition, => induced expression, =| repressed expression, --- binding, -+- dissociation, ..> indirect effect, -/- lost interaction, ... state change.
* Calcium cation -> TRPC1
* Serotonin -> HTR2A/HTR2B/HTR2C
* HTR2A/HTR2B/HTR2C -> GNAQ
* GNAQ -> PLCB3 group (PLCB3, PLCB2, PLCB4, PLCB1)
* PLCB3 group -> D-myo-Inositol 1,4,5-trisphosphate
* D-myo-Inositol 1,4,5-trisphosphate -> ITPR1/ITPR2/ITPR3
* Serotonin -> HTR3E group (HTR3E, HTR3D, HTR3C, HTR3B, HTR3A); HTR4/HTR6/HTR7; HTR1A group (HTR1A, HTR1D, HTR1F, HTR1B, HTR1E); HTR5A/103216942 [HTR5]
* HTR2A/HTR2B/HTR2C -> CACNA1C group (CACNA1C, CACNA1D, CACNA1F, CACNA1S)
* GNAQ -> PLA2G4A group (PLA2G4A, PLA2G4C, PLA2G4F, PLA2G4D, PLA2G4E, PLA2G4B)
* HTR5A/103216942 [HTR5] -> GNAI3 group (GNAI3, GNAI1, GNAI2, GNAO1, GNB1, GNB2, GNB3, GNB4, GNB5, GNG2, GNG3, GNG5, GNG7, GNG8, GNG10, GNG11, GNG12, GNGT2)
* GNAI3 group -> PLCB3 group; KCNJ3 group (KCNJ3, KCNJ6, KCNJ9, KCNJ5)
* GNAI3 group -| CACNA1A/CACNA1B; ADCY5
* HTR1A group -> GNAI3 group
* HTR4/HTR6/HTR7 -> GNAS/103243499 [GNAS]
* GNAS/103243499 [GNAS] -> ADCY5
* Diacylglycerol -> PRKCA/PRKCB/PRKCG
* Calcium cation -> PRKCA/PRKCB/PRKCG
* PTGS1/PTGS2 -| ADCY5 (indirect effect)
* PRKCA/PRKCB/PRKCG -| CASP3
* Calcium cation -> HRAS/KRAS/NRAS; DUSP1 (indirect effect)
* DUSP1 -| MAPK1/MAPK3 (dephosphorylation)
* MAPK1/MAPK3 -> PRKCA/PRKCB/PRKCG
* HRAS/KRAS/NRAS -> ARAF/BRAF/RAF1
* ARAF/BRAF/RAF1 -> MAP2K1
* MAP2K1 -> MAPK1/MAPK3 (phosphorylation)
* RAPGEF3 -> 3',5'-Cyclic AMP
* 3',5'-Cyclic AMP -> PRKACG/PRKACB/PRKACA

Genes:
* HTR2A (103214396): 5-hydroxytryptamine receptor 2A [K04157]
* SLC18A1 (103215416): solute carrier family 18 member A1 [K08155]
* ALOX5 (103215810): arachidonate 5-lipoxygenase [K00461; EC 1.13.11.34]
* HTR7 (103216240): 5-hydroxytryptamine receptor 7 [K04163]
* CYP2C19 (103216299): cytochrome P450 family 2 subfamily [K17719; EC 1.14.14.51, 1.14.14.52, 1.14.14.53, 1.14.14.-]
* CYP2C18 (103216300): cytochrome P450 family 2 subfamily [K17720; EC 1.14.14.1]
* CYP2C9 (103216301): cytochrome P450 family 2 subfamily [K17719; EC 1.14.14.51, 1.14.14.52, 1.14.14.53, 1.14.14.-]
* CYP2C8 (103216303): cytochrome P450 family 2 subfamily [K17718; EC 1.14.14.1]
* 103216308: cytochrome P450 2C20-like [K17718; EC 1.14.14.1]
* SLC18A2 (103216582): solute carrier family 18 member A2 [K08155]
* 103216942: 5-hydroxytryptamine receptor 5B [K04161]
* KCNJ3 (103217112): potassium voltage-gated channel subfamily J member 3 [K04997]
* APP (103217727): amyloid beta precursor protein [K04520]
* HTR2B (103218049): 5-hydroxytryptamine receptor 2B [K04157]
* CACNA1C (103218385): calcium voltage-gated channel subunit alpha1 [K04850]
* GNB3 (103218476): G protein subunit beta 3 [K07825]
* KCNJ6 (103218752): potassium voltage-gated channel subfamily J member 6 [K05000]
* KRAS (103218763): KRAS proto-oncogene, GTPase [K07827]
* ITPR2 (103218776): inositol 1,4,5-trisphosphate receptor type 2 [K04959]
* PTGS1 (103218890): prostaglandin-endoperoxide synthase 1 [K00509; EC 1.14.99.1]
* GNG10 (103219014): G protein subunit gamma 10 [K04545]
* PRKACG (103219549): protein kinase cAMP-activated catalytic subunit gamma [K04345; EC 2.7.11.11]
* GNAQ (103219624): G protein subunit alpha q [K04634]
* HTR3E (103221147): 5-hydroxytryptamine receptor 3E [K04819]
* HTR3D (103221150): 5-hydroxytryptamine receptor 3D [K04819]
* GNB4 (103221209): G protein subunit beta 4 [K04538]
* HTR3C (103221320): 5-hydroxytryptamine receptor 3C [K04819]
* ITPR3 (103221654): inositol 1,4,5-trisphosphate receptor type 3 [K04960]
* HTR1A (103222225): 5-hydroxytryptamine receptor 1A [K04153]
* MAPK1 (103222941): mitogen-activated protein kinase 1 [K04371; EC 2.7.11.24]
* CYP2D8 (103223410): cytochrome P450 2D17-like [K17712; EC 1.14.14.1]
* CYP2D6 (103223412): cytochrome P450 2D17 [K17712; EC 1.14.14.1]
* KCNJ9 (103223740): potassium voltage-gated channel subfamily J member 9 [K05002]
* NRAS (103224167): neuroblastoma RAS viral oncogene homolog [K07828]
* GNAI3 (103224284): G protein subunit alpha i3 [K04630]
* PRKACB (103224540): protein kinase cAMP-activated catalytic subunit beta [K04345; EC 2.7.11.11]
* GNG12 (103224649): G protein subunit gamma 12 [K04347]
* CYP2J2 (103224719): cytochrome P450 family 2 subfamily J member 2 [K07418; EC 1.14.14.1, 1.14.14.73, 1.14.14.74, 1.14.14.75]
* CYP4X1 (103224873): cytochrome P450 family 4 subfamily X member 1 [K07428; EC 1.14.14.1]
* HTR1D (103225402): 5-hydroxytryptamine receptor 1D [K04153]
* HTR6 (103225471): 5-hydroxytryptamine receptor 6 [K04162]
* GNB1 (103225777): G protein subunit beta 1 [K04536]
* DDC (103226076): dopa decarboxylase [K01593; EC 4.1.1.28, 4.1.1.105]
* GNG11 (103226542): guanine nucleotide-binding protein G(I)/G(S)/G(O) subunit gamma-11 [K04546]
* GNAI1 (103226652): G protein subunit alpha i1 [K04630]
* KCND2 (103226786): potassium voltage-gated channel subfamily D member 2 [K04892]
* BRAF (103227022): B-Raf proto-oncogene, serine/threonine kinase [K04365; EC 2.7.11.1]
* HTR5A (103227281): 5-hydroxytryptamine receptor 5A [K04161]
* GNAI2 (103227664): G protein subunit alpha i2 [K04630]
* CACNA1D (103227762): calcium voltage-gated channel subunit alpha1 [K04851]
* ITPR1 (103227941): inositol 1,4,5-trisphosphate receptor type 1 [K04958]
* RAF1 (103228031): Raf-1 proto-oncogene, serine/threonine kinase [K04366; EC 2.7.11.1]
* ADCY5 (103228169): adenylate cyclase 5 [K08045; EC 4.6.1.1]
* HTR1F (103228537): 5-hydroxytryptamine receptor 1F [K04153]
* GNG2 (103228983): G protein subunit gamma 2 [K07826]
* PRKCB (103229829): protein kinase [K19662; EC 2.7.11.13]
* CACNA1S (103230339): calcium voltage-gated channel subunit alpha1 S [K04857]
* PLA2G4A (103230418): phospholipase A2 group IVA [K16342; EC 3.1.1.4]
* PTGS2 (103230420): prostaglandin-endoperoxide synthase 2 [K11987; EC 1.14.99.1]
* MAPK3 (103230532): mitogen-activated protein kinase 3 [K04371; EC 2.7.11.24]
* MAOA (103231841): monoamine oxidase [K00274; EC 1.4.3.4]
* MAOB (103231842): monoamine oxidase [K00274; EC 1.4.3.4]
* ARAF (103231895): A-Raf proto-oncogene, serine/threonine kinase [K08845; EC 2.7.11.1]
* CACNA1F (103231971): calcium voltage-gated channel subunit alpha1 F [K04853]
* HTR2C (103232513): 5-hydroxytryptamine receptor 2C [K04157]
* GNAO1 (103233012): G protein subunit alpha o1 [K04534]
* PLCB3 (103233299): phospholipase [K05858; EC 3.1.4.11]
* GNG7 (103233652): G protein subunit gamma 7 [K04543]
* GNG3 (103233940): G protein subunit gamma 3 [K04540]
* CACNA1A (103234371): calcium voltage-gated channel subunit alpha1 [K04344]
* PRKACA (103234377): cAMP-dependent protein kinase catalytic subunit alpha-like [K04345; EC 2.7.11.11]
* GNG8 (103234920): G protein subunit gamma 8 [K04544]
* PRKCG (103235232): protein kinase [K19663; EC 2.7.11.13]
* PLA2G4C (103235528): phospholipase A2 group IVC [K16342; EC 3.1.1.4]
* GNG5 (103236336): G protein subunit gamma 5 [K04542]
* CASP3 (103236614): caspase 3 [K02187; EC 3.4.22.56]
* RAPGEF3 (103238211): Rap guanine nucleotide exchange factor 3 [K08014]
* TPH2 (103238730): tryptophan hydroxylase 2 [K00502; EC 1.14.16.4]
* TPH1 (103239320): tryptophan hydroxylase 1 [K00502; EC 1.14.16.4]
* CACNA1B (103239541): calcium voltage-gated channel subunit alpha1 [K04849]
* HTR1B (103239954): 5-hydroxytryptamine receptor 1B [K04153]
* HTR1E (103240053): 5-hydroxytryptamine receptor 1E [K04153]
* TRPC1 (103241552): transient receptor potential cation channel subfamily C member 1 [K04964]
* ALOX15 (103242192): arachidonate 15-lipoxygenase [K00460; EC 1.13.11.33]
* 103242262: arachidonate 12-lipoxygenase [K00458, K00460; EC 1.13.11.31, 1.13.11.33]
* ALOX12 (103242265): arachidonate 12-lipoxygenase, 12S type [K00458; EC 1.13.11.31]
* ALOX15B (103242336): arachidonate 15-lipoxygenase, type [K08022; EC 1.13.11.33, 1.13.11.-]
* ALOX12B (103242337): arachidonate 12-lipoxygenase, 12R type [K08021; EC 1.13.11.-]
* SLC6A4 (103242661): solute carrier family 6 member 4 [K05037]
* PRKCA (103243171): protein kinase [K02677; EC 2.7.11.13]
* 103243499: neuroendocrine secretory protein 55 [K04632]
* GNAS (103243509): GNAS complex locus [K04632]
* GNGT2 (103243636): G protein subunit gamma transducin 2 [K04549]
* KCNN2 (103244350): potassium calcium-activated channel subfamily N member 2 [K04943]
* HTR4 (103244768): 5-hydroxytryptamine receptor 4 [K04160]
* GABRB2 (103244912): gamma-aminobutyric acid type [K05181]
* DUSP1 (103244980): dual specificity phosphatase 1 [K21278; EC 3.1.3.16, 3.1.3.48]
* MAP2K1 (103245451): mitogen-activated protein kinase kinase 1 [K04368; EC 2.7.12.2]
* GNB5 (103245611): G protein subunit beta 5 [K04539]
* PLA2G4F (103245774): phospholipase A2 group IVF [K16342; EC 3.1.1.4]
* PLA2G4D (103245776): phospholipase A2 group IVD [K16342; EC 3.1.1.4]
* PLA2G4E (103245777): phospholipase A2 group IVE [K16342; EC 3.1.1.4]
* PLCB2 (103245842): phospholipase [K05858; EC 3.1.4.11]
* GABRB3 (103246008): gamma-aminobutyric acid type [K05181]
* PLA2G4B (103246100): phospholipase A2 group IVB [K16342; EC 3.1.1.4]
* GABRB1 (103246145): gamma-aminobutyric acid type [K05181]
* HRAS (103246363): HRas proto-oncogene, GTPase [K02833]
* PLCB4 (103246591): phospholipase [K05858; EC 3.1.4.11]
* PLCB1 (103246657): phospholipase [K05858; EC 3.1.4.11]
* GNB2 (103246723): G protein subunit beta 2 [K04537]
* HTR3B (103248501): 5-hydroxytryptamine receptor 3B [K04819]
* HTR3A (103248502): 5-hydroxytryptamine receptor 3A [K04819]
* KCNJ5 (103248811): potassium voltage-gated channel subfamily J member 5 [K04999]

Compounds on the reference map, across all species:
Calcium cation; L-Tryptophan; Diacylglycerol; Arachidonate; Potassium cation; Prostaglandin H2; 3',5'-Cyclic AMP; Prostaglandin E2; Prostaglandin F2alpha; 5-Hydroxy-L-tryptophan; Prostaglandin D2; Serotonin; Leukotriene A4; D-myo-Inositol 1,4,5-trisphosphate; Sodium cation; Leukotriene B4; Leukotriene C4; Thromboxane A2; 8(R)-HPETE; 5(S)-HPETE; 5-Hydroxyindoleacetate; Prostaglandin A2; Prostaglandin B2; Prostaglandin C2; Prostaglandin G2; Prostaglandin J2; Thromboxane B2; 11-Dehydro-thromboxane B2; 12(S)-HPETE; 15(S)-HPETE; 5,6-EET; 8,9-EET; 11,12-EET; 14,15-EET; 5,6-DHET; 8,9-DHET; 11,12-DHET; 14,15-DHET; 12(R)-HPETE; 11(R)-HPETE; 9(S)-HPETE; 8(S)-HPETE

Related pathways:
* Tryptophan metabolism; Arachidonic acid metabolism; Calcium signaling pathway; Synaptic vesicle cycle; Bile secretion
